Responses to stimuli: abiotic stimuli and stresses

Organism: Malus domestica
Source: Plant Reactome R-MDO-8932729; GO: response to stimulus (GO:0050896)

Inferred computationally, by protein orthology, from the curated rice pathway; names of forms and residue numbers follow that pathway's proteins.

Sub-pathways:
- Response to cold temperature
- Response to submergence
- Response to Drought
- Flowering under drought stress
- Response to heavy metals
- Response to salinity
- Gravitropism under normal or artificial gravity environments

Participating genes (sub-pathways included) (315): AP2D26, AP2D42, BHLH7, BHLH9, C2H2L23, ERF34, GBSSIb, HD5, HSF8, KNAP1, LOC103400794, LOC103401226, LOC103401387, LOC103401682, LOC103401766, LOC103401780, LOC103402118, LOC103402131, LOC103402284, LOC103402330, LOC103402442, LOC103402610, LOC103403711, LOC103404445, LOC103404454, LOC103404672, LOC103406468, LOC103407045, LOC103407751, LOC103408333, LOC103408362, LOC103409560, LOC103410100, LOC103410658, LOC103412128, LOC103412309, LOC103412561, LOC103413542, LOC103413701, LOC103413735, LOC103413942, LOC103415390, LOC103415461, LOC103415927, LOC103416017, LOC103416802, LOC103418689, LOC103419011, LOC103419276, LOC103419418, LOC103419711, LOC103420261, LOC103420532, LOC103420788, LOC103421130, LOC103421694, LOC103421892, LOC103423747, LOC103423949, LOC103424236, LOC103424427, LOC103425005, LOC103425598, LOC103425767, LOC103426424, LOC103426434, LOC103426468, LOC103426898, LOC103427215, LOC103427283, LOC103427511, LOC103427638, LOC103427878, LOC103428414, LOC103428733, LOC103428743, LOC103428909, LOC103429037, LOC103430394, LOC103430595, LOC103430692, LOC103431063, LOC103431286, LOC103431342, LOC103431559, LOC103431726, LOC103431845, LOC103432087, LOC103432099, LOC103432324, LOC103432833, LOC103433166, LOC103433253, LOC103433613, LOC103433870, LOC103433893, LOC103435436, LOC103436065, LOC103436484, LOC103437379, LOC103437421, LOC103437843, LOC103437991, LOC103438470, LOC103439561, LOC103439707, LOC103439907, LOC103440004, LOC103440205, LOC103440384, LOC103440434, LOC103440513, LOC103440783, LOC103441100, LOC103441116, LOC103441305, LOC103441956, LOC103442002, LOC103442329, LOC103442471, LOC103443159, LOC103443655, LOC103443865, LOC103443962, LOC103444079, LOC103444222, LOC103444251, LOC103444650, LOC103445121, LOC103445300, LOC103445480, LOC103446286, LOC103446436, LOC103446587, LOC103447297, LOC103447384, LOC103447497, LOC103447750, LOC103447833, LOC103447881, LOC103448413, LOC103448474, LOC103448795, LOC103448930, LOC103448931, LOC103449035, LOC103449453, LOC103449750, LOC103449803, LOC103450053, LOC103450423, LOC103450465, LOC103450804, LOC103450883, LOC103450960, LOC103451141, LOC103451457, LOC103451590, LOC103452560, LOC103452851, LOC103452859, LOC103452971, LOC103453055, LOC103453087, LOC103453914, LOC103454268, LOC103454647, LOC103454831, LOC103455376, LOC103455433, LOC114819105, LOC114819122, LOC114819144, LOC114819751, LOC114820093, LOC114820117, LOC114820575, LOC114821340, LOC114821749, LOC114821912, LOC114824004, LOC114826052, LOC114826111, LOC114826430, LOC114826627, LOC114827435, LOC139188433, MD01G0022200, MD01G0022300, MD01G0151100, MD01G0159600, MD01G0178000, MD02G0106700, MD02G0111000, MD02G0121900, MD02G0143100, MD02G0259900, MD03G0044000, MD03G0096800, MD03G0118300, MD03G0130700, MD03G0166900, MD03G0171700, MD03G0210300, MD03G0211800, MD03G0220000, MD04G0000200, MD04G0060600, MD04G0065000, MD04G0074700, MD04G0142900, MD04G0148300, MD04G0167300, MD04G0186100, MD04G0197700, MD05G0048100, MD05G0084000, MD05G0119300, MD05G0231900, MD05G0239700, MD05G0266000, MD05G0266200, MD05G0286900, MD05G0290900, MD06G0002600, MD06G0011000, MD06G0055400, MD06G0055500, MD06G0068100, MD06G0079800, MD06G0097700, MD06G0187300, MD07G0008200, MD07G0077900, MD07G0081000, MD07G0093100, MD07G0120500, MD07G0143600, MD07G0208000, MD07G0219100, MD07G0237500, MD07G0237700, MD07G0247700, MD08G0017100, MD08G0024800, MD08G0055100, MD08G0064800, MD08G0073300, MD08G0128100, MD08G0148800, MD08G0156400, MD08G0177300, MD08G0186500, MD08G0203900, MD09G0003300, MD09G0046000, MD09G0117400, MD10G0046000, MD10G0090100, MD10G0213700, MD10G0220300, MD10G0273900, MD11G0117300, MD11G0155200, MD11G0221300, MD11G0225000, MD12G0000200, MD12G0022700, MD13G0040800, MD13G0079200, MD13G0079300, MD13G0176200, MD13G0188300, MD14G0063400, MD14G0103400, MD14G0137500, MD14G0196900, MD15G0015600, MD15G0021600, MD15G0049800, MD15G0054200, MD15G0071500, MD15G0112900, MD15G0175700, MD15G0185100, MD15G0195700, MD15G0242700, MD15G0278500, MD15G0313200, MD15G0321400, MD16G0038200, MD16G0042500, MD16G0135700, MD16G0135800, MD16G0164600, MD16G0176300, MD16G0189700, MD17G0036600, MD17G0091000, MD17G0099800, MD17G0106600, MD17G0227700, MYB23, MYB53, MYBR23, MdTCP2A, MdTCP2B, MdTFL1, NAC4, TLP3, WRKY12, WRKY13, WRKY26, WRKY73, WRKY98
Oryza sativa Japonica Group genes: RBOHE, RBOHF